PpGpp biosynthesis in Bacillus tequilensis

Class: Purine metabolism. Proteins placed by automatic annotation (unreviewed entries).

Sub-pathway: ppGpp from GTP
Step 1 of 2: GTP diphosphokinase (EC 2.7.6.5). Genes: relA (G4P54_14055, A0A6H0WQ60)
  GTP + ATP = guanosine 3'-diphosphate 5'-triphosphate + AMP [RHEA:22088]

Not placed at a step:
Other members. Genes: G4P54_06290 (A0A6H0WGW5), ywaC (G4P54_19800, A0A6H0WMV1), yjbM (G4P54_06105, A0A6H0WQC0)
